Organism: Deinococcus radiophilus. Proteins placed by automatic annotation (unreviewed entries).

Other members. Genes: EJ104_04825 (A0A3S0RHQ8)

Pathway: L-methionine biosynthesis via salvage pathway (amino-acid biosynthesis) in Deinococcus radiophilus.
